Fatty acid biosynthesis in Symbiobacterium thermophilum IAM 14863

Class: Lipid metabolism. Proteins placed by automatic annotation (unreviewed entries).

Member: 3-oxoacyl-[acyl-carrier-protein] reductase (EC 1.1.1.100). Genes: STH1451 (Q67PF7)
  a (3R)-hydroxyacyl-[ACP] + NADP(+) = a 3-oxoacyl-[ACP] + NADPH + H(+) [RHEA:17397]
Member: beta-ketoacyl-[acyl-carrier-protein] synthase I (EC 2.3.1.41); beta-ketoacyl-[acyl-carrier-protein] synthase II (EC 2.3.1.179). Genes: STH960 (Q67QU8)
  a fatty acyl-[ACP] + malonyl-[ACP] + H(+) = a 3-oxoacyl-[ACP] + holo-[ACP] + CO2 [RHEA:22836]
  (9Z)-hexadecenoyl-[ACP] + malonyl-[ACP] + H(+) = 3-oxo-(11Z)-octadecenoyl-[ACP] + holo-[ACP] + CO2 [RHEA:55040]
Other members. Genes: acpP (STH1452, Q67PF6)
